A KEGG organism pathway
Organism: Pelodictyon phaeoclathratiforme (Prokaryotes > Bacteria > Chlorobiota > Pelodictyon)
The steps and any description are KEGG's general ones. This genome's genes are matched to them by orthology.

[Reactions]
Selenate => Adenylyl selenate. ATP + Selenate <=> Diphosphate + Adenylyl selenate (R04929, EC 2.7.7.4). Catalysed by sulfate adenylyltransferase: Ppha_0041.
L-Selenocysteine => L-Selenocystathionine. O-Phosphorylhomoserine + L-Selenocysteine <=> L-Selenocystathionine + Orthophosphate (R04944, EC 2.5.1.48). Catalysed by cystathionine gamma-synthase: Ppha_2001, Ppha_2110.
Selenohomocysteine => L-Selenomethionine. Selenohomocysteine + 5-Methyltetrahydropteroyltri-L-glutamate <=> L-Selenomethionine + Tetrahydropteroyltri-L-glutamate (R09365, EC 2.1.1.13). Catalysed by 5-methyltetrahydrofolate--homocysteine methyltransferase: Ppha_2463.
L-Selenomethionine => Selenomethionyl-tRNA(Met). ATP + L-Selenomethionine + tRNA(Met) <=> AMP + Diphosphate + Selenomethionyl-tRNA(Met) (R04773, EC 6.1.1.10). Catalysed by methionyl-tRNA synthetase: Ppha_1197.
L-Selenocysteine => L-Selenocystathionine. O-Succinyl-L-homoserine + L-Selenocysteine <=> L-Selenocystathionine + Succinate (R04946, EC 2.5.1.48). Catalysed by cystathionine gamma-synthase: Ppha_2001, Ppha_2110.
Selenite => Hydrogen selenide. Hydrogen selenide + 3 NADP+ + 3 H2O <=> Selenite + 3 NADPH + 5 H+ (R03596, EC 1.8.1.9). Catalysed by thioredoxin reductase (NADPH): Ppha_1544.
Methylselenic acid => Methaneselenol. 2 NADPH + 2 H+ + Methylselenic acid <=> 2 NADP+ + 2 H2O + Methaneselenol (R09372, EC 1.8.1.9). Catalysed by thioredoxin reductase (NADPH): Ppha_1544.

[Compounds on the reference map, across all species]
Protein; L-Alanine; Hydrogen selenide; Dimethyl selenide; Selenophosphoric acid; L-Selenomethionine; Selenomethionyl-tRNA(Met); Selenite; Adenylyl selenate; L-Selenocysteine; Se-Methyl-L-selenocysteine; Se-Methylselenomethionine; gamma-Glutamyl-Se-methylselenocysteine; Selenate; Selenohomocysteine; L-Selenocystathionine; Methaneselenol; L-Seryl-tRNA(Sec); L-Selenocysteinyl-tRNA(Sec); O-Phosphoseryl-tRNA(Sec); Selenodiglutathione; Glutathioselenol; Trimethylselenonium; 1-Methylseleno-N-acetyl-D-galactosamine; Methylselenic acid; Methylselenopyruvate; Methylselenocysteine Se-oxide

The pathway described above: Selenocompound metabolism - Pelodictyon phaeoclathratiforme
KEGG pathway pph00450
Class: Metabolism > Metabolism of other amino acids
